A KEGG organism pathway
Organism: Fusobacterium gonidiaformans (Prokaryotes > Bacteria > Fusobacteriota > Fusobacterium)
Derived from the reference map by orthology, which does not show that the pathway is active here.

## Reactions
  D-Ribose 5-phosphate + D-Glyceraldehyde 3-phosphate + L-Glutamine => Pyridoxal phosphate. D-Ribose 5-phosphate + D-Glyceraldehyde 3-phosphate + L-Glutamine <=> Pyridoxal phosphate + L-Glutamate + 3 H2O + Orthophosphate (R10089, EC 4.3.3.6). Catalysed by pyridoxal 5'-phosphate synthase pdxS subunit: C4N16_02565.
  Pyridoxal => Pyridoxal phosphate. ATP + Pyridoxal <=> ADP + Pyridoxal phosphate (R00174, EC 2.7.1.35). Catalysed by pyridoxine kinase: C4N16_02715.
  Pyridoxal phosphate => Pyridoxal. Pyridoxal phosphate + H2O <=> Pyridoxal + Orthophosphate (R00173, EC 3.1.3.74). Catalysed by sugar-phosphatase / pyridoxal phosphatase: C4N16_06175.
  Pyridoxine => Pyridoxine phosphate. ATP + Pyridoxine <=> ADP + Pyridoxine phosphate (R01909, EC 2.7.1.35). Catalysed by pyridoxine kinase: C4N16_02715.
  Pyridoxine phosphate => Pyridoxine. Pyridoxine + Orthophosphate <=> Pyridoxine phosphate + H2O (R01911, EC 3.1.3.74). Catalysed by sugar-phosphatase / pyridoxal phosphatase: C4N16_06175.
  Pyridoxamine => Pyridoxamine phosphate. ATP + Pyridoxamine <=> ADP + Pyridoxamine phosphate (R02493, EC 2.7.1.35). Catalysed by pyridoxine kinase: C4N16_02715.

The pathway described above: Vitamin B6 metabolism - Fusobacterium gonidiaformans
KEGG pathway fgo00750
Class: Metabolism > Metabolism of cofactors and vitamins
